Multi-process regulation > Programmed Cell Death (PCD) system > CPR5-CKI signalling pathway > regulatory nucleoporin (CPR5)
Zea mays, MapMan bin assignment (PLAZA 5.0)

Identifier: 27.2.9.1
Parent bin: Multi-process regulation > Programmed Cell Death (PCD) system > CPR5-CKI signalling pathway

Genes assigned to this bin (2):
- LOC100502198 (uncharacterized LOC100502198)
- LOC100279848 (Protein CPR-5)
